Peptidoglycan biosynthesis in Paracoccus thiocyanatus

Class: Cell wall biogenesis. Proteins placed by automatic annotation (unreviewed entries).

Member: D-alanine--D-alanine ligase (EC 6.3.2.4). Genes: ddl (DIE28_13055, A0A3D8P904)
  2 D-alanine + ATP = D-alanyl-D-alanine + ADP + phosphate + H(+) [RHEA:11224]
Member: UDP-N-acetylmuramate dehydrogenase (EC 1.3.1.98). Genes: murB (DIE28_13050, A0A3D8PBE3)
  UDP-N-acetyl-alpha-D-muramate + NADP(+) = UDP-N-acetyl-3-O-(1-carboxyvinyl)-alpha-D-glucosamine + NADPH + H(+) [RHEA:12248]
Member: glutamate racemase (EC 5.1.1.3). Genes: murI (DIE28_08770, A0A3D8PDN1)
  L-glutamate = D-glutamate [RHEA:12813]
Member: UDP-N-acetylmuramoyl-L-alanine--D-glutamate ligase (EC 6.3.2.9). Genes: murD (DIE28_10835, A0A3D8PBE0)
  UDP-N-acetyl-alpha-D-muramoyl-L-alanine + D-glutamate + ATP = UDP-N-acetyl-alpha-D-muramoyl-L-alanyl-D-glutamate + ADP + phosphate + H(+) [RHEA:16429]
Member: UDP-N-acetylglucosamine 1-carboxyvinyltransferase (EC 2.5.1.7). Genes: murA (DIE28_11800, A0A3D8PBF1)
  phosphoenolpyruvate + UDP-N-acetyl-alpha-D-glucosamine = UDP-N-acetyl-3-O-(1-carboxyvinyl)-alpha-D-glucosamine + phosphate [RHEA:18681]
Member: UDP-N-acetylmuramoyl-L-alanyl-D-glutamate--2,6-diaminopimelate ligase (EC 6.3.2.13). Genes: murE (DIE28_10815, A0A3D8PA58)
  UDP-N-acetyl-alpha-D-muramoyl-L-alanyl-D-glutamate + meso-2,6-diaminopimelate + ATP = UDP-N-acetyl-alpha-D-muramoyl-L-alanyl-gamma-D-glutamyl-meso-2,6-diaminopimelate + ADP + phosphate + H(+) [RHEA:23676]
Member: peptidoglycan glycosyltransferase (EC 2.4.99.28). Genes: DIE28_06745 (A0A3D8PC83), mrdB (DIE28_08180, A0A3D8PE06), mtgA (DIE28_00465, A0A3D8PHR6)
  [GlcNAc-(1->4)-Mur2Ac(oyl-L-Ala-gamma-D-Glu-L-Lys-D-Ala-D-Ala)](n)-di-trans,octa-cis-undecaprenyl diphosphate + beta-D-GlcNAc-(1->4)-Mur2Ac(oyl-L-Ala-gamma-D-Glu-L-Lys-D-Ala-D-Ala)-di-trans,octa-cis-undecaprenyl diphosphate = [GlcNAc-(1->4)-Mur2Ac(oyl-L-Ala-gamma-D-Glu-L-Lys-D-Ala-D-Ala)](n+1)-di-trans,octa-cis-undecaprenyl diphosphate + di-trans,octa-cis-undecaprenyl diphosphate + H(+) [RHEA:23708]
Member: phospho-N-acetylmuramoyl-pentapeptide-transferase (EC 2.7.8.13). Genes: mraY (DIE28_10825, A0A3D8PA68)
  UDP-N-acetyl-alpha-D-muramoyl-L-alanyl-gamma-D-glutamyl-meso-2,6-diaminopimeloyl-D-alanyl-D-alanine + di-trans,octa-cis-undecaprenyl phosphate = di-trans,octa-cis-undecaprenyl diphospho-N-acetyl-alpha-D-muramoyl-L-alanyl-D-glutamyl-meso-2,6-diaminopimeloyl-D-alanyl-D-alanine + UMP [RHEA:28386]
Other members. Genes: DIE28_16765 (A0A1N6THA5), DIE28_16750 (A0A1N6THX4), DIE28_16350 (A0A3D8P7C6), DIE28_18035 (A0A3D8P7U5), DIE28_15265 (A0A3D8P922), DIE28_04670 (A0A3D8PD82), DIE28_04635 (A0A3D8PDB4), DIE28_08215 (A0A3D8PDV7), DIE28_03730 (A0A3D8PDX0), DIE28_00360 (A0A3D8PIC6)
